NAD(+) biosynthesis in Caulobacter radicis

Class: Cofactor biosynthesis. Proteins placed by automatic annotation (unreviewed entries).

Sub-pathway: iminoaspartate from L-aspartate (oxidase route)
Step 1 of 1: L-aspartate oxidase (EC 1.4.3.16). Genes: DDF65_04460 (A0A2T9JU76)
  L-aspartate + O2 = iminosuccinate + H2O2 [RHEA:25876]

Sub-pathway: quinolinate from iminoaspartate
Step 1 of 1: quinolinate synthase (EC 2.5.1.72). Genes: nadA (DDF65_04455, A0A2T9JU60)
  iminosuccinate + dihydroxyacetone phosphate = quinolinate + phosphate + 2 H2O + H(+) [RHEA:25888]

Sub-pathway: nicotinate D-ribonucleotide from quinolinate
Step 1 of 1: nicotinate-nucleotide diphosphorylase (carboxylating) (EC 2.4.2.19). Genes: nadC (DDF65_04470, A0A2T9JUA8)
  nicotinate beta-D-ribonucleotide + CO2 + diphosphate = quinolinate + 5-phospho-alpha-D-ribose 1-diphosphate + 2 H(+) [RHEA:12733]

Sub-pathway: deamido-NAD(+) from nicotinate D-ribonucleotide
Step 1 of 1: nicotinate-nucleotide adenylyltransferase (EC 2.7.7.18). Genes: nadD (DDF65_10555, A0A2T9JGG3)
  nicotinate beta-D-ribonucleotide + ATP + H(+) = deamido-NAD(+) + diphosphate [RHEA:22860]

Sub-pathway: NAD(+) from deamido-NAD(+) (L-Gln route)
Step 1 of 1: NAD(+) synthase (glutamine-hydrolyzing) (EC 6.3.5.1). Genes: nadE (DDF65_20615, A0A2T9J1Q2)
  deamido-NAD(+) + L-glutamine + ATP + H2O = L-glutamate + AMP + diphosphate + NAD(+) + H(+) [RHEA:24384]
